# Chromatin organisation > post-translational histone modification > histone acetylation > HD1-type histone deacetylase family > class-I histone deacetylase activities > HDA9-PWR deacetylation complex > component HOS15

Organism: Zea mays
Source: MapMan bin assignment (MapMan store resource 537)

Genes assigned to this bin (2):
- LOC103641512 (WD40 repeat-containing protein HOS15)
- LOC103646802 (WD40 repeat-containing protein HOS15)

Identifier: 12.3.2.3.1.1.3
Parent bin: Chromatin organisation > post-translational histone modification > histone acetylation > HD1-type histone deacetylase family > class-I histone deacetylase activities > HDA9-PWR deacetylation complex
